One subsystem of EMBL GEMs Allochromatium warmingii DSM 173, a genome-scale metabolic model of Allochromatium warmingii DSM 173: 131 reactions and 113 genes.
The model file names no subsystems; reactions are grouped by the subsystem or pathway that their identifiers have in BiGG, VMH, KEGG or MetaCyc, so a group may be only a fragment of its pathway.

- 4-amino-4-deoxychorismate => 4-Aminobenzoate + H+ + Pyruvate in the cytosol. 4-aminobenzoate synthase (EC 4.1.3.38), encoded by WP_091333591.1 or WP_091333592.1.
- 4-Aminobenzoate + 6-hydroxymethyl-dihydropterin pyrophosphate => Dihydropteroate + Diphosphate in the cytosol. Dihydropteroate synthase (EC 2.5.1.15), encoded by WP_091334475.1.
- ATP + Dihydropteroate + L-Glutamate => ADP + 7,8-Dihydrofolate + H+ + Phosphate in the cytosol. Dihydrofolate synthase (EC 6.3.2.17), encoded by WP_091334475.1 or WP_091334897.1.
- 7,8-Dihydrofolate + H+ + NADPH <=> NADP+ + 5,6,7,8-Tetrahydrofolate in the cytosol. Dihydrofolate reductase (EC 1.5.1.3), encoded by WP_091332975.1.
- Glyceraldehyde 3-phosphate + H+ + Pyruvate => CO2 + 1-deoxy-D-xylulose 5-phosphate in the cytosol. 1-deoxy-D-xylulose 5-phosphate synthase (EC 2.2.1.7), encoded by WP_091334286.1.
- 1-deoxy-D-xylulose 5-phosphate + H+ + NADPH => 2-C-methyl-D-erythritol 4-phosphate + NADP+ in the cytosol. 1-deoxy-D-xylulose reductoisomerase (EC 1.1.1.267), encoded by WP_091335292.1.
- 2-C-methyl-D-erythritol 4-phosphate + CTP + H+ => 4-(cytidine 5'-diphospho)-2-C-methyl-D-erythritol + Diphosphate in the cytosol. 2-C-methyl-D-erythritol 4-phosphate cytidylyltransferase (EC 2.7.7.60), encoded by WP_091332125.1.
- 4-(cytidine 5'-diphospho)-2-C-methyl-D-erythritol + ATP => 2-phospho-4-(cytidine 5'-diphospho)-2-C-methyl-D-erythritol + ADP + H+ in the cytosol. 4-(cytidine 5'-diphospho)-2-C-methyl-D-erythritol kinase (EC 2.7.1.148), encoded by WP_091333135.1.
- 2-phospho-4-(cytidine 5'-diphospho)-2-C-methyl-D-erythritol => 2-C-methyl-D-erythritol 2,4-cyclodiphosphate + CMP in the cytosol. 2-C-methyl-D-erythritol 2,4-cyclodiphosphate synthase (EC 4.6.1.12), encoded by WP_091332123.1.
- 2-C-methyl-D-erythritol 2,4-cyclodiphosphate + NADH => 1-hydroxy-2-methyl-2-(E)-butenyl 4-diphosphate + H2O + NAD+ in the cytosol. 2C-methyl-D-erythritol 2,4 cyclodiphosphate dehydratase, encoded by WP_091334663.1.
- H+ + 1-hydroxy-2-methyl-2-(E)-butenyl 4-diphosphate + NADH => Dimethylallyl diphosphate + H2O + NAD+ in the cytosol. 1-hydroxy-2-methyl-2-(E)-butenyl 4-diphosphate reductase (dmpp) (EC 1.17.1.2), encoded by WP_091333621.1 or WP_091334765.1.
- Dimethylallyl diphosphate + Isopentenyl diphosphate => Geranyl diphosphate + Diphosphate in the cytosol. Dimethylallyltranstransferase (EC 2.5.1.1), encoded by WP_091332288.1 or WP_091334417.1.
- Geranyl diphosphate + Isopentenyl diphosphate => Farnesyl diphosphate + Diphosphate in the cytosol. Geranyltranstransferase (EC 2.5.1.10), encoded by WP_091332288.1 or WP_091335275.1.
- Farnesyl diphosphate + 5 Isopentenyl diphosphate => All-trans-Octaprenyl diphosphate + 5 Diphosphate in the cytosol. Octaprenyl pyrophosphate synthase (EC 2.5.1.90), encoded by WP_091333710.1.
- 1,4-Dihydroxy-2-naphthoate + All-trans-Octaprenyl diphosphate => 2-Demethylmenaquinone 8 + CO2 + H+ + Diphosphate in the cytosol. 1,4-dihydroxy-2-naphthoate octaprenyltransferase, encoded by WP_091334263.1.
- 2-Demethylmenaquinone 8 + S-Adenosyl-L-methionine => S-Adenosyl-L-homocysteine + H+ + Menaquinone 8 in the cytosol. S-adenosylmethione:2-demethylmenaquinone methyltransferase, encoded by WP_091331567.1.
- L-Aspartate + Menaquinone 8 => H+ + Iminoaspartate + Menaquinol 8 in the cytosol. L-aspartate oxidase, encoded by WP_091331581.1.
- Dihydroxyacetone phosphate + Iminoaspartate => 2 H2O + Phosphate + Quinolinate in the cytosol. Quinolinate synthase (EC 2.5.1.72), encoded by WP_091333891.1.
- 2 H+ + 5-Phospho-alpha-D-ribose 1-diphosphate + Quinolinate => CO2 + Nicotinate D-ribonucleotide + Diphosphate in the cytosol. Nicotinate-nucleotide diphosphorylase (carboxylating) (EC 2.4.2.19), encoded by WP_091331519.1 or WP_091332413.1.
- 1,4-Dihydroxy-2-naphthoate + H+ + All-trans-Octaprenyl diphosphate => 2-Demethylmenaquinol 8 + CO2 + Diphosphate in the cytosol. 1,4-dihydroxy-2-naphthoate octaprenyltransferase (EC 2.5.1.74), encoded by WP_091334263.1.
- 2-Demethylmenaquinol 8 + S-Adenosyl-L-methionine => S-Adenosyl-L-homocysteine + H+ + Menaquinol 8 in the cytosol. S-adenosylmethione:2-demthylmenaquinole methyltransferase (menaquinone 8) (EC 2.1.1.163), encoded by WP_091331567.1.
- 4-Hydroxybenzoate + All-trans-Octaprenyl diphosphate => 3-Octaprenyl-4-hydroxybenzoate + Diphosphate in the cytosol. Hydroxybenzoate octaprenyltransferase (EC 2.5.1.39), encoded by WP_091333301.1.
- 3-Octaprenyl-4-hydroxybenzoate + H+ => 2-Octaprenylphenol + CO2 in the cytosol. Octaprenyl-hydroxybenzoate decarboxylase (EC 4.1.1.98), encoded by WP_091332246.1.
- 2-Octaprenylphenol + 0.5 O2 => 2-Octaprenyl-6-hydroxyphenol in the cytosol. 2-Octaprenylphenol hydroxylase, encoded by WP_091331570.1.
- Farnesyl diphosphate + 8 Isopentenyl diphosphate => 8 Diphosphate + Undecaprenyl diphosphate in the cytosol. Undecaprenyl diphosphate synthase (EC 2.5.1, 2.5.1.31, 2.5.1.), encoded by WP_091335296.1.
- Isopentenyl diphosphate <=> Dimethylallyl diphosphate in the cytosol. Isopentenyl-diphosphate D-isomerase (EC 5.3.3.2), encoded by WP_091333570.1.
- H+ + 1-hydroxy-2-methyl-2-(E)-butenyl 4-diphosphate + NADH => H2O + Isopentenyl diphosphate + NAD+ in the cytosol. 1-hydroxy-2-methyl-2-(E)-butenyl 4-diphosphate reductase (ipdp) (EC 1.17.1.2), encoded by WP_091333621.1 or WP_091334765.1.
- 1-deoxy-D-xylulose 5-phosphate + NAD+ + O-Phospho-4-hydroxy-L-threonine => CO2 + H+ + 2 H2O + NADH + Pyridoxine 5'-phosphate + Phosphate in the cytosol. Pyridoxine 5'-phosphate synthase, encoded by WP_091332279.1 and WP_091333533.1.
- O2 + Pyridoxine 5'-phosphate => Hydrogen peroxide + Pyridoxal 5'-phosphate in the cytosol. Pyridoxine 5'-phosphate oxidase (EC 1.4.3.5), encoded by WP_091334870.1.
- D-Alanine + Pyridoxal 5'-phosphate => Pyridoxamine 5'-phosphate + Pyruvate in the cytosol. D-alanine transaminase, encoded by WP_091331313.1.
- H2O + Pyridoxamine 5'-phosphate => Phosphate + Pyridoxamine in the cytosol. Hypothetical enyme (EC 3.1.3.74), no gene assigned.
- H2O + O2 + Pyridoxamine 5'-phosphate => Hydrogen peroxide + Ammonium + Pyridoxal 5'-phosphate in the cytosol. Pyridoxamine 5'-phosphate oxidase (EC 1.4.3.5), encoded by WP_091334870.1.
- L-Alanine + Pyridoxal 5'-phosphate => Pyridoxamine 5'-phosphate + Pyruvate in the cytosol. Alanine transaminase, encoded by WP_091331313.1.
- ATP + L-Cysteine + 1-deoxy-D-xylulose 5-phosphate + L-Tyrosine => 4-Methyl-5-(2-phosphoethyl)-thiazole + L-Alanine + AMP + CO2 + H+ + H2O + Diphosphate + 4-Hydroxy-benzyl alcohol in the cytosol. Thiazole phosphate synthesis, encoded by WP_091334809.1.
- 2-Methyl-4-amino-5-hydroxymethylpyrimidine diphosphate + 4-Methyl-5-(2-phosphoethyl)-thiazole + H+ => Diphosphate + Thiamin monophosphate in the cytosol. Thiamine-phosphate diphosphorylase (EC 2.5.1.3), encoded by WP_091331743.1.
- ATP + Thiamin monophosphate => ADP + Thiamine diphosphate in the cytosol. Thiamine-phosphate kinase (EC 2.7.4.16), encoded by WP_091334809.1.
- ATP + Dehydroglycine + 1-deoxy-D-xylulose 5-phosphate + H+ + IscS with bound sulfur + NADPH => 4-Methyl-5-(2-phosphoethyl)-thiazole + AMP + CO2 + 2 H2O + IscS sulfur acceptor protein + NADP+ + Diphosphate in the cytosol. Thiazole phosphate synthesis, no gene assigned.
- L-Cysteine + IscS sulfur acceptor protein => L-Alanine + IscS with bound sulfur in the cytosol. ISC Cysteine desulfuration, encoded by WP_091334196.1.
- [2Fe-1S] desulfurated iron-sulfur cluster + IscS with bound sulfur + IscU scaffold protein => 4 H+ + IscS sulfur acceptor protein + IscU with bound [2Fe-2S] cluster in the cytosol. ISC [2Fe-2S] regeneration, encoded by WP_091334194.1 and WP_091334196.1.
- FADH2 + 2 Fe2+ + 2 IscS with bound sulfur + IscU with bound [2Fe-2S] cluster => FAD + 6 H+ + 2 IscS sulfur acceptor protein + IscU with two bound [2Fe-2S] clusters in the cytosol. ISC [2Fe-2S] Synthesis II, encoded by WP_091334194.1 and WP_091334196.1.
- FADH2 + 2 H+ + IscU with two bound [2Fe-2S] clusters => FAD + IscU with bound [4Fe-4S] cluster in the cytosol. ISC [4Fe-4S] Reduction, encoded by WP_091334194.1 and WP_091334196.1.
- 4 H+ + IscU with bound [4Fe-4S] cluster => [4Fe-4S] iron-sulfur cluster + IscU scaffold protein in the cytosol. ISC [4Fe-4S] Transfer, encoded by WP_091334194.1 and WP_091334196.1.
- [4Fe-4S] iron-sulfur cluster + 2 S-Adenosyl-L-methionine + H+ + NAD+ + Octanoate (protein bound) => [2Fe-2S] iron-sulfur cluster + 2 5'-Deoxyadenosine + 2 Fe2+ + Lipoate (protein bound) + 2 L-Methionine + NADH in the cytosol. Lipoate synthase, encoded by WP_091332217.1.
- [2Fe-2S] iron-sulfur cluster + S-Adenosyl-L-methionine + Dethiobiotin => [2Fe-1S] desulfurated iron-sulfur cluster + Biotin + 5'-Deoxyadenosine + H+ + L-Methionine in the cytosol. Biotin synthase, encoded by WP_091334385.1.
- [2Fe-1S] desulfurated iron-sulfur cluster + ATP + H2O + SufBCD scaffold complex + SufSE with bound sulfur => ADP + 5 H+ + Phosphate + SufBCD with bound [2Fe-2S] cluster + SufSE sulfur acceptor complex in the cytosol. SUF [2Fe-2S] regeneration, encoded by WP_091332582.1 and WP_091334064.1 and WP_091334068.1 and WP_091334070.1 and WP_091335361.1.
- 4 H+ + SufBCD with bound [2Fe-2S] cluster => [2Fe-2S] iron-sulfur cluster + SufBCD scaffold complex in the cytosol. SUF [2Fe-2S] Transfer, no gene assigned.
- L-Cysteine + SufSE sulfur acceptor complex => L-Alanine + SufSE with bound sulfur in the cytosol. SUF Cysteine desulfuration, encoded by WP_091332582.1 and WP_091335361.1.
- Dethiobiotin + 2 Sulfur <=> Biotin + Hydrogen sulfide in the cytosol. Biotin synthase (EC 2.8.1.6), no gene assigned.
- 5'-Deoxyadenosine + H2O => 5'-deoxyribose + Adenine in the cytosol. 5'-deoxyadenosine nuclosidase, no gene assigned.
- Fe2+ + Protoporphyrin => 2 H+ + Protoheme in the cytosol. Ferrochelatase (EC 4.99.1.1), encoded by WP_091333253.1.
- Fe2+ + Sirohydrochlorin => 3 H+ + Siroheme in the cytosol. Sirohydrochlorin ferrochelatase (EC 4.99.1.4), encoded by WP_091333173.1.
- 4 H+ + IscU with bound [2Fe-2S] cluster => [2Fe-2S] iron-sulfur cluster + IscU scaffold protein in the cytosol. ISC [2Fe-2S] Transfer, encoded by WP_091334194.1 and WP_091334196.1.
- IscS with bound sulfur + MoaD Protein with bound AMP + NADH => AMP + IscS sulfur acceptor protein + MoaD Protein with thiocarboxylate + NAD+ in the cytosol. MoaD sulfuration (nadh, assumed), no gene assigned.
- Cyclic pyranopterin monophosphate + Cu2+ + 2 MoaD Protein with thiocarboxylate => 5 H+ + 2 MoaD Protein with carboxylate + Molybdopterin in the cytosol. Molybdopterin synthase, encoded by WP_091332336.1 and WP_091333496.1.
- ATP + H+ + MoaD Protein with carboxylate => MoaD Protein with bound AMP + Diphosphate in the cytosol. Molybdopterin synthase sulfurylase, encoded by WP_091334074.1.
- ATP + H+ + Molybdopterin => Adenylated molybdopterin + Diphosphate in the cytosol. Molybdopterin adenylyltransferase (EC 2.7.7.75), encoded by WP_091332520.1.
- Molybdenum cofactor + Adenylated molybdopterin => AMP + Bis-molybdenum cofactor + Cu2+ in the cytosol. Bis-molybdenum cofactor synthase, encoded by WP_091332519.1.
- Bis-molybdenum cofactor + GTP + H+ => Bis-molybdopterin mono-guanine dinucleotide + Diphosphate in the cytosol. Bis-molybdopterin guanine dinucleotide synthase (single GDP), encoded by WP_091334166.1.
- Bis-molybdopterin mono-guanine dinucleotide + GTP + H+ => Bis-molybdopterin guanine dinucleotide + Diphosphate in the cytosol. Bis-molybdopterin guanine dinucleotide synthase, encoded by WP_091334166.1.
- 2 H+ + Molybdate + Adenylated molybdopterin => AMP + Cu2+ + H2O + Molybdenum cofactor in the cytosol. Molybdenum cofactor synthase, encoded by WP_091332519.1.
- 5-amino-1-(5-phospho-D-ribosyl)imidazole + H2O => 4-Amino-2-methyl-5-phosphomethylpyrimidine + 2 Formate + 4 H+ in the cytosol. 4-amino-2-methyl-5-phosphomethylpyrimidine synthetase, encoded by WP_091333056.1.
- 4-Amino-2-methyl-5-phosphomethylpyrimidine + ATP => 2-Methyl-4-amino-5-hydroxymethylpyrimidine diphosphate + ADP in the cytosol. Phosphomethylpyrimidine kinase (EC 2.7.4.7), encoded by WP_091331743.1 or WP_091334636.1.
- 5-amino-1-(5-phospho-D-ribosyl)imidazole + H2O + NAD+ => 4-Amino-2-methyl-5-phosphomethylpyrimidine + 2 Formate + 3 H+ + NADH in the cytosol. 4-amino-2-methyl-5-phosphomethylpyrimidine synthetase, encoded by WP_091333056.1.
- L-Aspartate + H+ => Beta-Alanine + CO2 in the cytosol. Aspartate 1-decarboxylase (EC 4.1.1.15), encoded by WP_091332661.1.
- Beta-Alanine + ATP + (R)-Pantoate => AMP + H+ + (R)-Pantothenate + Diphosphate in the cytosol. Pantothenate synthase (EC 6.3.2.1), encoded by WP_091332660.1.
- ATP + (R)-Pantothenate => D-4'-Phosphopantothenate + ADP + H+ in the cytosol. Pantothenate kinase (EC 2.7.1.33), encoded by WP_091331617.1.
- D-4'-Phosphopantothenate + CTP + L-Cysteine => N-((R)-4-Phosphopantothenoyl)-L-cysteine + CMP + H+ + Diphosphate in the cytosol. Phosphopantothenate-cysteine ligase (EC 6.3.2.5), encoded by WP_091333279.1.
- N-((R)-4-Phosphopantothenoyl)-L-cysteine + H+ => CO2 + Pantetheine 4'-phosphate in the cytosol. Phosphopantothenoylcysteine decarboxylase (EC 4.1.1.36), encoded by WP_091333279.1.
- ATP + H+ + Pantetheine 4'-phosphate => Dephospho-CoA + Diphosphate in the cytosol. Pantetheine-phosphate adenylyltransferase (EC 2.7.7.3), encoded by WP_091333264.1.
- ATP + Dephospho-CoA => ADP + CoA + H+ in the cytosol. Dephospho-CoA kinase (EC 2.7.1.24), encoded by WP_091332381.1.
- L-Aspartate + Ubiquinone-8 => H+ + Iminoaspartate + Ubiquinol-8 in the cytosol. L-aspartate oxidase, encoded by WP_091331581.1.
- L-Aspartate + Fumarate => H+ + Iminoaspartate + Succinate in the cytosol. L-aspartate oxidase (EC 1.5.99), encoded by WP_091331581.1.
- L-Aspartate + O2 => H+ + Hydrogen peroxide + Iminoaspartate in the cytosol. L-aspartate oxidase (EC 1.4.3.16), encoded by WP_091331581.1.
- L-Cysteine + Dethiobiotin => L-Alanine + Biotin + 2 H+ in the cytosol. Biotin synthase (ala-L producing), encoded by WP_091334385.1.
- S-Adenosyl-L-methionine + Dethiobiotin + Sulfur => Biotin + 5'-Deoxyadenosine + H+ + L-Methionine in the cytosol. Biotin synthase (EC 2.8.1.6), encoded by WP_091334385.1.
- Chorismate => 4-Hydroxybenzoate + Pyruvate in the cytosol. Chorismate pyruvate lyase (EC 4.1.3.40), encoded by WP_091331599.1.
- GTP + H2O => Cyclic pyranopterin monophosphate + Diphosphate in the cytosol. Cyclic pyranopterin monophosphate synthase (EC 4.1.99.18), encoded by WP_091333190.1 and WP_091333918.1.
- D-Ribulose 5-phosphate => 3,4-dihydroxy-2-butanone 4-phosphate + Formate + H+ in the cytosol. 3,4-Dihydroxy-2-butanone-4-phosphate synthase (EC 4.1.99.12), encoded by WP_091334803.1.
- 4-(1-D-Ribitylamino)-5-aminouracil + 3,4-dihydroxy-2-butanone 4-phosphate => 6,7-Dimethyl-8-(1-D-ribityl)lumazine + 2 H2O + Phosphate in the cytosol. Riboflavin synthase (EC 2.5.1.78), encoded by WP_091334805.1.
- 2 6,7-Dimethyl-8-(1-D-ribityl)lumazine => 4-(1-D-Ribitylamino)-5-aminouracil + Riboflavin in the cytosol. Riboflavin synthase (EC 2.5.1.9), encoded by WP_091334801.1.
- ATP + Riboflavin => ADP + FMN + H+ in the cytosol. Riboflavin kinase (EC 2.7.1.26), encoded by WP_091331492.1.
- ATP + FMN + H+ => FAD + Diphosphate in the cytosol. FMN adenylyltransferase (EC 2.7.7.2), encoded by WP_091331492.1.
- D-Erythrose 4-phosphate + H2O + NAD+ <=> 4-Phospho-D-erythronate + 2 H+ + NADH in the cytosol. Erythrose 4-phosphate dehydrogenase (EC 1.2.1.72), encoded by WP_091334778.1.
- 4-Phospho-D-erythronate + NAD+ <=> H+ + NADH + 2-Oxo-3-hydroxy-4-phosphobutanoate in the cytosol. Erythronate 4-phosphate (4per) dehydrogenase (EC 1.1.1.290), no gene assigned.
- L-Glutamate + 2-Oxo-3-hydroxy-4-phosphobutanoate <=> 2-Oxoglutarate + O-Phospho-4-hydroxy-L-threonine in the cytosol. O-Phospho-4-hydroxy-L-threonine:2-oxoglutarate aminotransferase (EC 2.6.1.52), encoded by WP_091331494.1 or WP_091334272.1.
- ATP + GDP => AMP + H+ + Guanosine 3',5'-bis(diphosphate) in the cytosol. GDP diphosphokinase (EC 2.7.6.5), encoded by WP_091331824.1 or WP_091332270.1.
- H2O + Guanosine 3',5'-bis(diphosphate) => GDP + Diphosphate in the cytosol. Guanosine-3',5'-bis(diphosphate) 3'-diphosphatase (EC 3.1.7.2), encoded by WP_091331824.1.
- ATP + L-Cysteine + L-Glutamate => ADP + Gamma-L-Glutamyl-L-cysteine + H+ + Phosphate in the cytosol. Gamma-glutamylcysteine synthetase (EC 6.3.2.2), encoded by WP_091332913.1.
- ATP + Gamma-L-Glutamyl-L-cysteine + Glycine => ADP + Reduced glutathione + H+ + Phosphate in the cytosol. Glutathione synthetase (EC 6.3.2.3), encoded by WP_091334824.1.
- Oxidized glutathione + H+ + NADPH <=> 2 Reduced glutathione + NADP+ in the cytosol. Glutathione oxidoreductase (EC 1.8.1.7), encoded by WP_091331732.1.
- GTP + H2O => 2-Amino-4-hydroxy-6-(erythro-1,2,3-trihydroxypropyl)dihydropteridine triphosphate + Formate + H+ in the cytosol. GTP cyclohydrolase I (EC 3.5.4.16), encoded by WP_091332289.1 or WP_091332566.1.
- 2-Amino-4-hydroxy-6-(erythro-1,2,3-trihydroxypropyl)dihydropteridine triphosphate + H2O => Dihydroneopterin monophosphate + H+ + Diphosphate in the cytosol. Dihydroneopterin triphosphate pyrophosphatase (EC 3.6.1.67), encoded by WP_091331530.1 or WP_091333986.1 or WP_091334738.1 or WP_091334887.1 or WP_091335427.1.
- Dihydroneopterin monophosphate + H2O => Dihydroneopterin + Phosphate in the cytosol. Dihydroneopterin monophosphate dephosphorylase (EC 3.6.1.-), encoded by WP_091333986.1 or WP_091334887.1.
- Dihydroneopterin <=> 6-hydroxymethyl dihydropterin + Glycolaldehyde in the cytosol. Dihydroneopterin aldolase reversible (EC 4.1.2.25), encoded by WP_091334044.1.
- 6-hydroxymethyl dihydropterin + ATP => 6-hydroxymethyl-dihydropterin pyrophosphate + AMP + H+ in the cytosol. 6-hydroxymethyl-dihydropterin pyrophosphokinase (EC 2.7.6.3), encoded by WP_091333607.1.
- GTP + 3 H2O => 2,5-Diamino-6-(ribosylamino)-4-(3H)-pyrimidinone 5'-phosphate + Formate + 2 H+ + Diphosphate in the cytosol. GTP cyclohydrolase II (25drapp) (EC 3.5.4.25), encoded by WP_091334803.1.
- 2,5-Diamino-6-(ribosylamino)-4-(3H)-pyrimidinone 5'-phosphate + H+ + H2O => 5-Amino-6-(5'-phosphoribosylamino)uracil + Ammonium in the cytosol. Diaminohydroxyphosphoribosylaminopryrimidine deaminase (25drapp) (EC 3.5.4.26), encoded by WP_091331500.1.
- 5-Amino-6-(5'-phosphoribosylamino)uracil + H+ + NADPH => 5-Amino-6-(5'-phosphoribitylamino)uracil + NADP+ in the cytosol. 5-amino-6-(5-phosphoribosylamino)uracil reductase (EC 1.1.1.193), encoded by WP_091331500.1.
- 5-Amino-6-(5'-phosphoribitylamino)uracil + H2O => 4-(1-D-Ribitylamino)-5-aminouracil + Phosphate in the cytosol. Pyrimidine phosphatase (EC 3.1.3.-), no gene assigned.
- ATP + GTP => AMP + Guanosine 3'-diphosphate 5'-triphosphate + H+ in the cytosol. GTP diphosphokinase (EC 2.7.6.5), encoded by WP_091332270.1.
- Guanosine 3'-diphosphate 5'-triphosphate + H2O => GTP + Diphosphate in the cytosol. Guanosine 3'-diphosphate 5'-triphosphate 3'-diphosphatase (EC 3.1.7.2), encoded by WP_091331824.1.
- Guanosine 3'-diphosphate 5'-triphosphate + H2O => H+ + Phosphate + Guanosine 3',5'-bis(diphosphate) in the cytosol. Guanosine-5'-triphosphate,3'-diphosphate diphosphatase (EC 3.6.1.40), encoded by WP_091333732.1.
- 4-Amino-5-hydroxymethyl-2-methylpyrimidine + ATP => 4-Amino-2-methyl-5-phosphomethylpyrimidine + ADP + H+ in the cytosol. Hydroxymethylpyrimidine kinase (ATP) (EC 2.7.1.49), encoded by WP_091331743.1 or WP_091332291.1 or WP_091334636.1.
- Chorismate <=> Isochorismate in the cytosol. Isochorismate synthase (EC 5.4.4.2), encoded by WP_091333443.1.
- H+ + Octanoyl-ACP (n-C8:0ACP) => Acyl carrier protein + Octanoate (protein bound) in the cytosol. Lipoyl(octanoyl) transferase, encoded by WP_091331888.1.
- 3-Methyl-2-oxobutanoate + H2O + 5,10-Methylenetetrahydrofolate => 2-Dehydropantoate + 5,6,7,8-Tetrahydrofolate in the cytosol. 3-methyl-2-oxobutanoate hydroxymethyltransferase (EC 2.1.2.11), encoded by WP_091332659.1.
- 2-Dehydropantoate + H+ + NADPH => NADP+ + (R)-Pantoate in the cytosol. 2-dehydropantoate 2-reductase (EC 1.1.1.169), encoded by WP_091333733.1.
- H2O + NAD+ => AMP + 2 H+ + NMN in the cytosol. NAD diphosphatase (EC 3.6.1.9), encoded by WP_091334974.1.
- ATP + H+ + NMN => NAD+ + Diphosphate in the cytosol. Nicotinamide-nucleotide adenylyltransferase (EC 2.7.7.18), encoded by WP_091332974.1.
- ATP + NAD+ => ADP + H+ + NADP+ in the cytosol. NAD kinase (EC 2.7.1.23), encoded by WP_091332947.1.
- ATP + Deamino-NAD+ + Ammonium => AMP + H+ + NAD+ + Diphosphate in the cytosol. NAD synthase (nh3) (EC 6.3.1.5), encoded by WP_091332226.1.
- H2O + NMN => Phosphate + N Ribosylnicotinamide C11H15N2O5 in the extracellular space. Nmn hydrolysis (EC 3.1.3.5), encoded by WP_091332496.1.
- ATP + Pyridoxal => ADP + H+ + Pyridoxal 5'-phosphate in the cytosol. Pyridoxal kinase (EC 2.7.1.35), no gene assigned.
- ATP + N Ribosylnicotinamide C11H15N2O5 => ADP + H+ + NMN in the cytosol. Ribosylnicotinamide kinase (EC 2.7.1.22), no gene assigned.
- 2-Succinyl-6-hydroxy-2,4-cyclohexadiene-1-carboxylate => H2O + O-Succinylbenzoate in the cytosol. O-succinylbenzoate-CoA synthase (EC 4.2.1.113), encoded by WP_091334233.1.
- ATP + CoA + O-Succinylbenzoate => AMP + Diphosphate + O-Succinylbenzoyl-CoA in the cytosol. O-succinylbenzoate-CoA ligase (EC 6.2.1.26), encoded by WP_091331510.1 or WP_091332419.1.
- H+ + O-Succinylbenzoyl-CoA => 1,4-dihydroxy-2-napthoyl-CoA + H2O in the cytosol. 1,4-dihydroxy-2-napthoyl-CoA synthase, encoded by WP_091334229.1.
- 1,4-dihydroxy-2-napthoyl-CoA + H2O => CoA + 1,4-Dihydroxy-2-naphthoate + H+ in the cytosol. 1,4-dihydroxy-2-napthoyl-CoA thioesterase, encoded by WP_091333902.1.
- O-Succinylbenzoyl-CoA => CoA + 1,4-Dihydroxy-2-naphthoate in the cytosol. Naphthoate synthase (EC 4.1.3.36), encoded by WP_091332863.1 or WP_091334229.1.
- S-Adenosyl-L-methionine + NADPH + L-Tyrosine => P-Cresol + 5'-Deoxyadenosine + Dehydroglycine + H+ + L-Methionine + NADP+ in the cytosol. Tyrosine lyase (EC 4.1.99.19), encoded by WP_091331402.1.
- 2 S-Adenosyl-L-methionine + Coproporphyrinogen III => 2 CO2 + 2 5'-Deoxyadenosine + 2 L-Methionine + Protoporphyrinogen IX in the cytosol. Oxygen Independent coproporphyrinogen-III oxidase (EC 1.3.99.22), encoded by WP_091333129.1 or WP_091334510.1.
- 1.5 O2 + Protoporphyrinogen IX => 3 H2O + Protoporphyrin in the cytosol. Protoporphyrinogen oxidase (aerobic) (EC 1.3.3.4), encoded by WP_091333143.1.
- L-Glutamate 1-semialdehyde <=> 5-Amino-4-oxopentanoate in the cytosol. Glutamate-1-semialdehyde aminotransferase (EC 5.4.3.8), encoded by WP_091331742.1.
- 2 5-Amino-4-oxopentanoate => H+ + 2 H2O + Porphobilinogen in the cytosol. Porphobilinogen synthase (EC 4.2.1.24), encoded by WP_091332418.1.
- H2O + 4 Porphobilinogen => Hydroxymethylbilane + 4 Ammonium in the cytosol. Hydroxymethylbilane synthase (EC 4.3.1.8), encoded by WP_091334677.1.
- Hydroxymethylbilane => H2O + Uroporphyrinogen III in the cytosol. Uroporphyrinogen-III synthase (EC 4.2.1.75), encoded by WP_091334679.1.
- 2 S-Adenosyl-L-methionine + Uroporphyrinogen III => 2 S-Adenosyl-L-homocysteine + Dihydrosirohydrochlorin + H+ in the cytosol. Uroporphyrinogen methyltransferase (EC 2.1.1.107), encoded by WP_091333173.1.
- Dihydrosirohydrochlorin + NAD+ => H+ + NADH + Sirohydrochlorin in the cytosol. Sirohydrochlorin dehydrogenase (NAD) (EC 1.3.1.76), encoded by WP_091333173.1.
- 4 H+ + Uroporphyrinogen III => 4 CO2 + Coproporphyrinogen III in the cytosol. Uroporphyrinogen decarboxylase (uroporphyrinogen III) (EC 4.1.1.37), encoded by WP_091334665.1.
- L-Glutamyl-tRNA(Glu) + H+ + NADPH => L-Glutamate 1-semialdehyde + NADP+ + TRNA (Glu) in the cytosol. Glutamyl-tRNA reductase (EC 1.2.1.70), encoded by WP_091333139.1.
- ATP + L-Glutamate + TRNA (Glu) => AMP + L-Glutamyl-tRNA(Glu) + Diphosphate in the cytosol. Glutamyl-tRNA synthetase (EC 6.1.1.24), encoded by WP_091333671.1 or WP_091334146.1.

Subsystem: Cofactor and Prosthetic Group Biosynthesis